Hippo signaling pathway - multiple species - Coccinella septempunctata (seven-spotted ladybird)
KEGG pathway cset04392
Organism: Coccinella septempunctata (seven-spotted ladybird) (Eukaryotes > Animals > Insects > Coleoptera)
Derived from the reference map by orthology, which does not show that the pathway is active here.
Class: Environmental Information Processing > Signal transduction

Hippo signaling pathways control diverse aspects of cell proliferation, survival, and morphogenesis in eukaryotes. The core organization of these networks is conserved over a billion years of evolution, with related forms described in animals and fungi. In Drosophila and mammals, Hippo/MST co-operate with Mats/Mob1 and Salvador/WW45 to activate Warts/LATS, which negatively regulates Yorkie/YAP. Yorkie/YAP interact with Scalloped/TEAD to promote gene transcriptions and control organ size through the balance between cell proliferation and apoptosis. In C. elegans, WTS-1 YAP-1 EGL-44 axis is conserved and regulates thermotolerance and healthy lifespan. In S. cerevisiae, the LATS-related Dbf2 or Dbf20 kinase in complex with Mob1 controls mitotic exit and cytokinesis, and the Hippo/MST family of kinases, STE-20, modulates Tec1, the putative yeast TEAD ortholog.

## Interactions and regulation (reference wiring, genes placed by orthology)
Key: -> activation, -| inhibition, => induced expression, =| repressed expression, --- binding, -+- dissociation, ..> indirect effect, -/- lost interaction, ... state change.
ds -> the complex of kibra + Mer (indirect effect)
ft -> the complex of kibra + Mer (indirect effect)
123316421 [CSNK1E] -> the complex of kibra + Mer (indirect effect)
kibra -> the complex of sav + hpo (indirect effect)
Rassf -| hpo
hpo -> wts; mats (phosphorylation)
wts -| 123321345 [YAP1]/123308937 [YAP1] (phosphorylation)
jub -| sav; wts
123321345 [YAP1]/123308937 [YAP1] --- scalloped
ds -> the complex of kibra + Mer + ex (indirect effect)
ft -> the complex of kibra + Mer + ex (indirect effect)
123316421 [CSNK1E] -> the complex of kibra + Mer + ex (indirect effect)
kibra -> the complex of sav + hpo (indirect effect)
wts -| 123321345 [YAP1]/123308937 [YAP1]
Pak3 -> scalloped (indirect effect)

## Genes
ds (123309167): protein dachsous [K16507]
ft (123309016): cadherin-related tumor suppressor [K16669]
123316421: casein kinase I isoform X1 [K08960; EC 2.7.11.1]
Mer (123319794): merlin [K16684]
kibra (123309126): protein kibra [K16685]
hpo (123321339): serine/threonine-protein kinase 3 isoform X1 [K04412]
sav (123308318): protein salvador homolog 1 [K16686]
wts (123314767): serine/threonine-protein kinase Warts [K08791; EC 2.7.11.1]
mats (123315621): MOB kinase activator 1B [K06685]
jub (123311580): LIM domain-containing protein jub isoform X1 [K16682]
123321345: transcriptional coactivator YAP1-A-like isoform X1 [K16687]
123308937: transcriptional coactivator YAP1-like [K16687]
scalloped (123314552): transcriptional enhancer factor TEF-1 [K09448]
ex (123313292): protein expanded [K16683]
Rassf (123315453): uncharacterized protein LOC123315453 [K09851]
Pak3 (123319373): serine/threonine-protein kinase PAK 1 [K04409; EC 2.7.11.1]
